Enterobacterial common antigen biosynthesis in Budvicia aquatica

Class: Bacterial outer membrane biogenesis. Proteins placed by automatic annotation (unreviewed entries).

Member: dTDP-4-amino-4,6-dideoxygalactose transaminase (EC 2.6.1.59). Genes: wecE (CRN84_03075, A0A2C6DHZ2)
  dTDP-4-amino-4,6-dideoxy-alpha-D-galactose + 2-oxoglutarate = dTDP-4-dehydro-6-deoxy-alpha-D-glucose + L-glutamate [RHEA:10368]
Member: UDP-N-acetylglucosamine 2-epimerase (non-hydrolyzing) (EC 5.1.3.14). Genes: wecB (CRN84_03100, A0A2C6DDM0)
  UDP-N-acetyl-alpha-D-glucosamine = UDP-N-acetyl-alpha-D-mannosamine [RHEA:17213]
Member: UDP-N-acetyl-D-mannosamine dehydrogenase (EC 1.1.1.336). Genes: wecC (CRN84_03095, A0A2C6DGQ2)
  UDP-N-acetyl-alpha-D-mannosamine + 2 NAD(+) + H2O = UDP-N-acetyl-alpha-D-mannosaminouronate + 2 NADH + 3 H(+) [RHEA:25780]
Member: UDP-N-acetylglucosamine--undecaprenyl-phosphate N-acetylglucosaminephosphotransferase (EC 2.7.8.33). Genes: wecA (CRN84_03110, A0A2C6BW72)
  di-trans,octa-cis-undecaprenyl phosphate + UDP-N-acetyl-alpha-D-glucosamine = N-acetyl-alpha-D-glucosaminyl-di-trans,octa-cis-undecaprenyl diphosphate + UMP [RHEA:28090]
Member: lipopolysaccharide N-acetylmannosaminouronosyltransferase (EC 2.4.1.180). Genes: wecG (CRN84_03055, A0A2C6BW60)
  UDP-N-acetyl-alpha-D-mannosaminouronate + N-acetyl-alpha-D-glucosaminyl-di-trans,octa-cis-undecaprenyl diphosphate = beta-D-ManNAcA-(1->4)-alpha-D-GlcNAc-di-trans,octa-cis-undecaprenyl diphosphate + UDP + H(+) [RHEA:28366]
Member: TDP-N-acetylfucosamine:lipid II N-acetylfucosaminyltransferase (EC 2.4.1.325). Genes: wecF (CRN84_03065, A0A2C6DJ73)
  beta-D-ManNAcA-(1->4)-alpha-D-GlcNAc-di-trans,octa-cis-undecaprenyl diphosphate + dTDP-4-acetamido-4,6-dideoxy-alpha-D-galactose = alpha-D-FucNAc4-(1->4)-beta-D-ManNAcA-(1->4)-D-GlcNAc-undecaprenyl diphosphate + dTDP + H(+) [RHEA:28759]
Member: dTDP-4-amino-4,6-dideoxy-D-galactose acyltransferase (EC 2.3.1.210). Genes: wecD (CRN84_03080, A0A2C6DIV5)
  dTDP-4-amino-4,6-dideoxy-alpha-D-galactose + acetyl-CoA = dTDP-4-acetamido-4,6-dideoxy-alpha-D-galactose + CoA + H(+) [RHEA:34443]
Other members. Genes: wzzE (CRN84_03105, A0A2C6CNZ2), wzyE (CRN84_03060, A0A2C6DHU1), wzxE (CRN84_03070, A0A2C6DHZ7)
